A KEGG organism pathway
Organism: Kosakonia sacchari (Prokaryotes > Bacteria > Enterobacteria > Kosakonia)
The steps and any description are KEGG's general ones. This genome's genes are matched to them by orthology.

Reaction sequence 1
1) GTP => 2,5-Diamino-6-(5-phospho-D-ribosylamino)pyrimidin-4(3H)-one. GTP + 4 H2O <=> Formate + 2,5-Diamino-6-(5-phospho-D-ribosylamino)pyrimidin-4(3H)-one + 2 Orthophosphate (R00425, EC 3.5.4.25). Catalysed by GTP cyclohydrolase II: C813_02475.
2) 2,5-Diamino-6-(5-phospho-D-ribosylamino)pyrimidin-4(3H)-one => 5-Amino-6-(5'-phosphoribosylamino)uracil. 2,5-Diamino-6-(5-phospho-D-ribosylamino)pyrimidin-4(3H)-one + H2O <=> 5-Amino-6-(5'-phosphoribosylamino)uracil + Ammonia (R03459, EC 3.5.4.26). Catalysed by diaminohydroxyphosphoribosylaminopyrimidine deaminase / 5-amino-6-(5-phosphoribosylamino)uracil reductase: C813_25225.
3) 5-Amino-6-(5'-phosphoribosylamino)uracil => 5-Amino-6-(5'-phospho-D-ribitylamino)uracil. 5-Amino-6-(5'-phospho-D-ribitylamino)uracil + NADP+ <=> 5-Amino-6-(5'-phosphoribosylamino)uracil + NADPH + H+ (R03458, EC 1.1.1.193). Catalysed by diaminohydroxyphosphoribosylaminopyrimidine deaminase / 5-amino-6-(5-phosphoribosylamino)uracil reductase: C813_25225.
4) 5-Amino-6-(5'-phospho-D-ribitylamino)uracil => 5-Amino-6-(1-D-ribitylamino)uracil. 5-Amino-6-(5'-phospho-D-ribitylamino)uracil + H2O <=> 5-Amino-6-(1-D-ribitylamino)uracil + Orthophosphate (R07280, EC 3.1.3.104). Catalysed by FMN hydrolase / 5-amino-6-(5-phospho-D-ribitylamino)uracil phosphatase: C813_14470.
5) New starting compound: D-Ribulose 5-phosphate => L-3,4-Dihydroxybutan-2-one 4-phosphate. D-Ribulose 5-phosphate <=> L-3,4-Dihydroxybutan-2-one 4-phosphate + Formate (R07281, EC 4.1.99.12). Catalysed by 3,4-dihydroxy 2-butanone 4-phosphate synthase: C813_18760.
6) 5-Amino-6-(1-D-ribitylamino)uracil + L-3,4-Dihydroxybutan-2-one 4-phosphate => 6,7-Dimethyl-8-(D-ribityl)lumazine. 5-Amino-6-(1-D-ribitylamino)uracil + L-3,4-Dihydroxybutan-2-one 4-phosphate <=> 6,7-Dimethyl-8-(D-ribityl)lumazine + 2 H2O + Orthophosphate (R04457, EC 2.5.1.78). Catalysed by 6,7-dimethyl-8-ribityllumazine synthase: C813_09970.
7) 6,7-Dimethyl-8-(D-ribityl)lumazine => Riboflavin. 2 6,7-Dimethyl-8-(D-ribityl)lumazine <=> Riboflavin + 5-Amino-6-(1-D-ribitylamino)uracil (R00066, EC 2.5.1.9). Catalysed by riboflavin synthase: C813_04705.
8) Riboflavin => FMN. ATP + Riboflavin <=> ADP + FMN (R00549, EC 2.7.1.26). Catalysed by riboflavin kinase / FMN adenylyltransferase: C813_11570.
9) FMN => FAD. ATP + FMN <=> Diphosphate + FAD (R00161, EC 2.7.7.2). Catalysed by riboflavin kinase / FMN adenylyltransferase: C813_11570.

Further reactions
* FMN => Riboflavin. FMN + H2O <=> Riboflavin + Orthophosphate (R00548, EC 3.1.3.102, 3.1.3.2). Catalysed by 4-phytase / acid phosphatase: C813_02725; acid phosphatase (class B): C813_13760; acid phosphatase (class A): C813_05090; FMN hydrolase / 5-amino-6-(5-phospho-D-ribitylamino)uracil phosphatase: C813_14470.
* Riboflavin => Reduced riboflavin. Reduced riboflavin + NADP+ <=> Riboflavin + NADPH + H+ (R05707, EC 1.5.1.41). Catalysed by NAD(P)H-flavin reductase: C813_25565.
* FMN => Reduced FMN. Reduced FMN + NAD+ <=> FMN + NADH + H+ (R05705, EC 1.5.1.41). Catalysed by NAD(P)H-flavin reductase: C813_25565.
* Dimethylallyl phosphate + Reduced FMN => Prenylated FMNH2. Dimethylallyl phosphate + Reduced FMN <=> Prenylated FMNH2 + Orthophosphate (R11225, EC 2.5.1.129). Catalysed by flavin prenyltransferase: C813_23010.
* FMN => Reduced FMN. Reduced FMN + NADP+ <=> FMN + NADPH + H+ (R05706, EC 1.5.1.38). Catalysed by FMN reductase: C813_06690.
* Riboflavin => Reduced riboflavin. Reduced riboflavin + NAD+ <=> Riboflavin + NADH + H+ (R09750, EC 1.5.1.41). Catalysed by NAD(P)H-flavin reductase: C813_25565.
* Dimethylallyl diphosphate => Dimethylallyl phosphate. Dimethylallyl diphosphate + H2O <=> Dimethylallyl phosphate + Orthophosphate (R12896, EC 3.6.1.-). Catalysed by ADP-ribose diphosphatase: C813_18815; phosphatase NudJ: C813_05365.
* Prenol => Dimethylallyl phosphate. Prenol + ATP <=> Dimethylallyl phosphate + ADP (R12897, EC 2.7.1.-). Catalysed by hydroxyethylthiazole kinase: C813_23875.

The pathway described above: Riboflavin metabolism - Kosakonia sacchari
KEGG pathway ksa00740
Class: Metabolism > Metabolism of cofactors and vitamins

Modules complete in this genome
* Riboflavin biosynthesis, plants and bacteria, GTP => riboflavin/FMN/FAD (M00125)
